7,8-dihydroneopterin triphosphate biosynthesis in Devosia riboflavina

Class: Cofactor biosynthesis. Proteins placed by automatic annotation (unreviewed entries).

Sub-pathway: 7,8-dihydroneopterin triphosphate from GTP
Step 1 of 1: GTP cyclohydrolase I (EC 3.5.4.16). Genes: folE (JP75_12640, A0A087M1S9)
  GTP + H2O = 7,8-dihydroneopterin 3'-triphosphate + formate + H(+) [RHEA:17473]
